Hydrogen sulfide biosynthesis in Blastochloris viridis

Class: Sulfur metabolism. Proteins placed by automatic annotation (unreviewed entries).

Sub-pathway: sulfite from sulfate
Step 1 of 3: sulfate adenylyltransferase (EC 2.7.7.4); adenylyl-sulfate kinase (EC 2.7.1.25). Genes: cysNC_2 (BVIRIDIS_24780, A0A0H5BFU3), cysNC_1 (BVIRIDIS_14970, A0A0H5BQ34)
  sulfate + ATP + H(+) = adenosine 5'-phosphosulfate + diphosphate [RHEA:18133]
  adenosine 5'-phosphosulfate + ATP = 3'-phosphoadenylyl sulfate + ADP + H(+) [RHEA:24152]
